One subsystem of AGORA2 Myroides odoratimimus PR63039, a genome-scale metabolic model of Myroides odoratimimus PR63039, version 2.01: 10 reactions and 11 genes.
Reactions are grouped by the subsystem they have in other AGORA2 strains.

1. 3-deoxy-D-arabino-heptulosonate 7-phosphate synthetase, EC 4.1.2.15
   D-Erythrose 4-phosphate + H2O + Phosphoenolpyruvate => 2-Dehydro-3-deoxy-D-arabino-heptonate 7-phosphate + phosphate  (cytoplasm)
   Genes: unknown genes and Myroides_odoratimimus_PR63039__.RAST.CDS.1753

2. 3-dehydroquinate synthase, EC 4.2.3.4
   2-Dehydro-3-deoxy-D-arabino-heptonate 7-phosphate => 3-Dehydroquinate + phosphate  (cytoplasm)
   Genes: Myroides_odoratimimus_PR63039__.RAST.CDS.2927

3. 3-dehydroquinate dehydratase, irreversible, EC 4.2.1.10
   3-Dehydroquinate => 3-Dehydroshikimate + H2O  (cytoplasm)
   Genes: Myroides_odoratimimus_PR63039__.RAST.CDS.1949

4. shikimate dehydrogenase, EC 1.1.1.25
   3-Dehydroshikimate + H+ + NADPH <=> NADP+ + Shikimate  (cytoplasm)
   Genes: Myroides_odoratimimus_PR63039__.RAST.CDS.2316

5. shikimate kinase, EC 2.7.1.71
   ATP + Shikimate => ADP + H+ + Shikimate 5-phosphate  (cytoplasm)
   Genes: Myroides_odoratimimus_PR63039__.RAST.CDS.211

6. 3-phosphoshikimate 1-carboxyvinyltransferase, EC 2.5.1.19
   Phosphoenolpyruvate + Shikimate 5-phosphate <=> 5-O-(1-Carboxyvinyl)-3-phosphoshikimate + phosphate  (cytoplasm)
   Genes: Myroides_odoratimimus_PR63039__.RAST.CDS.1768

7. chorismate synthase, EC 4.2.3.5
   5-O-(1-Carboxyvinyl)-3-phosphoshikimate => chorismate + phosphate  (cytoplasm)
   Genes: Myroides_odoratimimus_PR63039__.RAST.CDS.2769

8. Phenylalanine Transaminase, EC 2.6.1.1, 2.6.1.42, 2.6.1.5, 2.6.1.57, 2.6.1.58, 2.6.1.9
   2-Oxoglutarate + L-phenylalanine <=> L-glutamate + keto-phenylpyruvate  (cytoplasm)
   Genes: (Myroides_odoratimimus_PR63039__.RAST.CDS.3264 or Myroides_odoratimimus_PR63039__.RAST.CDS.878) and unknown gene

9. Phenylpyruvate:Oxygen Oxidoreductase (Hydroxylating, Decarboxylating), EC 1.13.11.27
   O2 + keto-phenylpyruvate => 2-Hydroxyphenylacetate + CO2  (cytoplasm)
   Genes: Myroides_odoratimimus_PR63039__.RAST.CDS.1246

10. prephenate dehydratase, EC 4.2.1.51
   H+ + Prephenate => CO2 + H2O + keto-phenylpyruvate  (cytoplasm)
   Genes: Myroides_odoratimimus_PR63039__.RAST.CDS.3549

Genes: Myroides_odoratimimus_PR63039__.RAST.CDS.2769, Myroides_odoratimimus_PR63039__.RAST.CDS.1753, Myroides_odoratimimus_PR63039__.RAST.CDS.2927, Myroides_odoratimimus_PR63039__.RAST.CDS.1949, Myroides_odoratimimus_PR63039__.RAST.CDS.3264, Myroides_odoratimimus_PR63039__.RAST.CDS.878, Myroides_odoratimimus_PR63039__.RAST.CDS.3549, Myroides_odoratimimus_PR63039__.RAST.CDS.1246, Myroides_odoratimimus_PR63039__.RAST.CDS.1768, Myroides_odoratimimus_PR63039__.RAST.CDS.2316, Myroides_odoratimimus_PR63039__.RAST.CDS.211

Subsystem: Phenylalanine metabolism